NAD(+) biosynthesis in Jiangella aurantiaca

Class: Cofactor biosynthesis. Proteins placed by automatic annotation (unreviewed entries).

Sub-pathway: iminoaspartate from L-aspartate (oxidase route)
Step 1 of 1: L-aspartate oxidase (EC 1.4.3.16). Genes: E1262_26325 (A0A4R5A0Y0)
  L-aspartate + O2 = iminosuccinate + H2O2 [RHEA:25876]

Sub-pathway: nicotinate D-ribonucleotide from nicotinate
Step 1 of 1: nicotinate phosphoribosyltransferase (EC 6.3.4.21). Genes: E1262_19855 (A0A4R5A7V0)
  5-phospho-alpha-D-ribose 1-diphosphate + nicotinate + ATP + H2O = nicotinate beta-D-ribonucleotide + ADP + phosphate + diphosphate [RHEA:36163]

Sub-pathway: quinolinate from L-kynurenine
Step 2 of 3: kynureninase (EC 3.7.1.3). Genes: kynU (E1262_22940, A0A4R5A3X6)
  3-hydroxy-L-kynurenine + H2O = 3-hydroxyanthranilate + L-alanine + H(+) [RHEA:25143]
  L-kynurenine + H2O = anthranilate + L-alanine + H(+) [RHEA:16813]

Sub-pathway: quinolinate from iminoaspartate
Step 1 of 1: quinolinate synthase (EC 2.5.1.72). Genes: nadA (E1262_20310, A0A4R5A5B0)
  iminosuccinate + dihydroxyacetone phosphate = quinolinate + phosphate + 2 H2O + H(+) [RHEA:25888]

Sub-pathway: nicotinate D-ribonucleotide from quinolinate
Step 1 of 1: nicotinate-nucleotide diphosphorylase (carboxylating) (EC 2.4.2.19). Genes: E1262_26330 (A0A4R5A2L8)
  nicotinate beta-D-ribonucleotide + CO2 + diphosphate = quinolinate + 5-phospho-alpha-D-ribose 1-diphosphate + 2 H(+) [RHEA:12733]

Sub-pathway: deamido-NAD(+) from nicotinate D-ribonucleotide
Step 1 of 1: nicotinate-nucleotide adenylyltransferase (EC 2.7.7.18). Genes: nadD (E1262_12965, A0A4R5ACA3)
  nicotinate beta-D-ribonucleotide + ATP + H(+) = deamido-NAD(+) + diphosphate [RHEA:22860]

Sub-pathway: NAD(+) from deamido-NAD(+) (L-Gln route)
Step 1 of 1: NAD(+) synthase (glutamine-hydrolyzing) (EC 6.3.5.1). Genes: nadE (E1262_20085, A0A4R5A7J9)
  deamido-NAD(+) + L-glutamine + ATP + H2O = L-glutamate + AMP + diphosphate + NAD(+) + H(+) [RHEA:24384]
